L-phenylalanine degradation II (anaerobic) in Minicystis rosea
Subsystem of Minicystis-rosea (paromita98/RECONSTRUCTION-OF-GENOME-SCALE-METABOLIC-MODEL), a genome-scale metabolic model of Minicystis rosea. It holds 6 reactions and 10 genes.

reaction | equation | compartment | EC | gene rule | PMID
rxn00483_c0: L-Tryptophan:2-oxoglutarate aminotransferase | 2-Oxoglutarate + L-Tryptophan <=> L-Glutamate + Indolepyruvate | cytosol | 2.6.1.1, 2.6.1.57, 2.6.1.27 | NZ_CP016211_1_1309306_1310451 | -
rxn00493_c0: L-Phenylalanine:2-oxoglutarate aminotransferase | 2-Oxoglutarate + L-Phenylalanine <=> L-Glutamate + Phenylpyruvate | cytosol | 2.6.1.1, 2.6.1.57, 2.6.1.27 | NZ_CP016211_1_1309306_1310451 | -
rxn01947_c0: 5-Hydroxy-L-tryptophan:2-oxoglutarate aminotransferase | 2-Oxoglutarate + 5-Hydroxy-L-tryptophan <=> L-Glutamate + 5-Hydroxyindolepyruvate | cytosol | 2.6.1.1, 2.6.1.57, 2.6.1.27 | NZ_CP016211_1_1309306_1310451 | -
rxn01003_c0: phenylpyruvate carboxy-lyase (phenylacetaldehyde-forming) | H+ + Phenylpyruvate => CO2 + alpha-Tolualdehyde | cytosol | 4.1.1.43 | NZ_CP016211_1_259470_260462 or NZ_CP016211_1_9923529_9924509 | -
rxn01840_c0: Phenylacetaldehyde:NAD+ oxidoreductase | H2O + NAD + alpha-Tolualdehyde <=> H+ + NADH + PACT | cytosol | 1.2.1.5 | NZ_CP016211_1_13020387_13018873 or NZ_CP016211_1_14442815_14441388 or NZ_CP016211_1_15299171_15297720 or NZ_CP016211_1_15517280_15515829 or NZ_CP016211_1_2927564_2926212 or NZ_CP016211_1_6107717_6108952 or NZ_CP016211_1_6728953_6727523 | -
rxn01450_c0: 3-(indol-3-yl)pyruvate carboxy-lyase [(2-indol-3-yl)acetaldehyde-forming] | H+ + Indolepyruvate => CO2 + Indoleacetaldehyde | cytosol | 4.1.1.43 | NZ_CP016211_1_259470_260462 or NZ_CP016211_1_9923529_9924509 | -